# Chromatin organisation > post-translational histone modification > histone lysine methylation > JmjC group histone demethylase activities > histone demethylase (PKDM7)

Organism: Brassica napus
Source: MapMan bin assignment (PLAZA 5.0)

Genes assigned to this bin (16):
C08p11590, C01p14400, C03p25800, A08p11030, C05p29860, C04p08720, A06p05580, C04p64050, A05p07250, A04p27390, A01p12090, A08p35060, C04p64920, C05p06700, A09p35500, A03p21770

Identifier: 12.3.3.8.4
Parent bin: Chromatin organisation > post-translational histone modification > histone lysine methylation > JmjC group histone demethylase activities
